# ABC transporters - Subdoligranulum variabile
KEGG pathway svj02010
Organism: Subdoligranulum variabile (Prokaryotes > Bacteria > Clostridia > Subdoligranulum)
Derived from the reference map by orthology, which does not show that the pathway is active here.
Class: Environmental Information Processing > Membrane transport

Interactions and regulation (reference wiring, genes placed by orthology):
  Orthophosphate is linked to the complex of pstB + pstA + pstC + NQ490_06260 [pstS] (relation type not given).
  L-Glutamine is linked to the complex of NQ490_07830 [glnQ] + NQ490_07820 [glnH] (relation type not given).
  Lipopolysaccharide is linked to the complex of NQ490_03420 [wzt] group (NQ490_03420 [wzt], NQ490_03770 [wzt], NQ490_10530 [wzt], NQ490_11005 [wzt]) + NQ490_03425 [wzm] group (NQ490_03425 [wzm], NQ490_03765 [wzm], NQ490_10525 [wzm], NQ490_11000 [wzm]) (relation type not given).
  Alkanesulfonate is linked to NQ490_04700 [ssuB] (relation type not given).
  Spermidine/Putrescine is linked to the complex of NQ490_01480 [potA] + NQ490_01475 [potB] + NQ490_01470 [potC] + NQ490_01465 [potD] (relation type not given).
  Molybdate is linked to the complex of NQ490_06605 [modC] + modB (relation type not given).
  L-Arginine/L-Lysine/L-Histidine is linked to the complex of NQ490_03745 [artP] + NQ490_03740 [artQ] + NQ490_03735 [artR] (relation type not given).
  Maltose/Maltodextrin is linked to ugpC/NQ490_10145 [msmX] (relation type not given).
  Galactose oligosaccharide/Cyclomaltodextrin/Maltodextrin is linked to the complex of ugpC/NQ490_10145 [msmX] + NQ490_07605 [ganQ] + NQ490_07600 [ganP] (relation type not given).
  L-Lysine is linked to the complex of NQ490_11995 [lysY] + NQ490_12000 [lysX2] + NQ490_12005 [lysX1] (relation type not given).
  L-Valine/L-Leucine/L-Isoleucine is linked to the complex of NQ490_14550 [livF] + NQ490_14545 [livG] + NQ490_14540 [livM] + NQ490_14535 [livH] (relation type not given).
  Melibiose/Raffinose/Isomaltotriose is linked to the complex of ugpC/NQ490_10145 [msmX] + NQ490_04550 [msmG] (relation type not given).
  Mannitol/D-Sorbitol is linked to ugpC/NQ490_10145 [msmX] (relation type not given).
  D-Methionine is linked to the complex of NQ490_02850 [metN] + NQ490_02845 [metI] + NQ490_02855 [metQ] (relation type not given).
  Sucrose/Maltose/alpha,alpha-Trehalose is linked to ugpC/NQ490_10145 [msmX] (relation type not given).
  Aldotetraouronic acid is linked to the complex of NQ490_05705 [lplC] + NQ490_05700 [lplB] (relation type not given).
  Oligopeptide is linked to the complex of NQ490_08610 [oppF] + NQ490_08605 [oppD] + NQ490_08600 [oppC] + NQ490_08595 [oppB] (relation type not given).
  N-Acetyl-D-glucosamine is linked to the complex of NQ490_10300 [ngcG] + NQ490_10305 [ngcF] + NQ490_10310 [ngcE] (relation type not given).
  Cellobiose is linked to the complex of ugpC/NQ490_10145 [msmX] + NQ490_06755 [cebG]/NQ490_06880 [cebG] + NQ490_06875 [cebF] + NQ490_06870 [cebE] (relation type not given).
  alpha-1,5-L-Arabinobiose/alpha-1,5-L-Arabinotriose/alpha-1,5-L-Arabinotetraose is linked to ugpC/NQ490_10145 [msmX] (relation type not given).
  Chitobiose is linked to ugpC/NQ490_10145 [msmX] (relation type not given).
  Fe(III)dicitrate is linked to NQ490_00660 [fecE] (relation type not given).
  D-Glucose/D-Mannose is linked to ugpC/NQ490_10145 [msmX] (relation type not given).
  Adenosine/Inosine/Uridine is linked to the complex of NQ490_00880 [nupC] + NQ490_00890 [nupA] (relation type not given).
  Methyl beta-D-galactoside is linked to the complex of NQ490_14735 [mglA] + NQ490_14730 [mglC] + NQ490_14740 [mglB] (relation type not given).
  AI-2/D-Ribose/D-Xylose is linked to the complex of NQ490_09175 [rbsA] + NQ490_09180 [rbsC] (relation type not given).
  D-Galactofuranose is linked to the complex of NQ490_09050 [ytfQ] + NQ490_09070 [ytfR] + NQ490_09075 [ytfT] (relation type not given).
  Biotin is linked to NQ490_11735 [bioY] (relation type not given).
  Biotin is linked to the complex of NQ490_04110 [ecfT] + NQ490_04120 [ecfA1] + NQ490_11735 [bioY] + NQ490_04115 [ecfA2] (relation type not given).
  sn-Glycerol 3-phosphate is linked to the complex of NQ490_10000 [ugpE] + NQ490_10005 [ugpA] + NQ490_09995 [ugpB] (relation type not given).

Genes:
  NQ490_04700: ABC transporter ATP-binding protein [K15555; EC 7.6.2.14]
  modB (NQ490_06600): molybdate ABC transporter permease subunit [K02018]
  NQ490_06605: ATP-binding cassette domain-containing protein [K02017; EC 7.3.2.5]
  NQ490_01465: spermidine/putrescine ABC transporter substrate-binding protein [K11069]
  NQ490_01470: ABC transporter permease [K11070]
  NQ490_01475: ABC transporter permease [K11071]
  NQ490_01480: ABC transporter ATP-binding protein [K11072; EC 7.6.2.11]
  ugpC (NQ490_04065): sn-glycerol-3-phosphate ABC transporter ATP-binding protein UgpC [K10112; EC 7.5.2.-]
  ugpC (NQ490_10010): sn-glycerol-3-phosphate ABC transporter ATP-binding protein UgpC [K10112; EC 7.5.2.-]
  NQ490_10145: ABC transporter ATP-binding protein [K10112; EC 7.5.2.-]
  NQ490_07600: sugar ABC transporter permease [K15771]
  NQ490_07605: ABC transporter permease subunit [K15772]
  NQ490_04550: carbohydrate ABC transporter permease [K10119]
  NQ490_05700: ABC transporter permease subunit [K17319]
  NQ490_05705: carbohydrate ABC transporter permease [K17320]
  NQ490_10310: carbohydrate ABC transporter substrate-binding protein [K10200]
  NQ490_10305: sugar ABC transporter permease [K10201]
  NQ490_10300: carbohydrate ABC transporter permease [K10202]
  NQ490_06870: ABC transporter substrate-binding protein [K10240]
  NQ490_06875: sugar ABC transporter permease [K10241]
  NQ490_06755: carbohydrate ABC transporter permease [K10242]
  NQ490_06880: carbohydrate ABC transporter permease [K10242]
  chvE (NQ490_05450): sugar ABC transporter substrate-binding protein [K10546]
  gguB (NQ490_05440): sugar ABC transporter permease [K10547]
  gguA (NQ490_05445): sugar ABC transporter ATP-binding protein [K10548; EC 7.5.2.-]
  NQ490_00880: ABC transporter permease [K23536]
  NQ490_00890: ABC transporter ATP-binding protein [K23537]
  NQ490_09180: ABC transporter permease [K10440]
  NQ490_09175: sugar ABC transporter ATP-binding protein [K10441; EC 7.5.2.7]
  NQ490_09050: ABC transporter substrate-binding protein [K23508]
  NQ490_09075: ABC transporter permease [K23509]
  NQ490_09070: sugar ABC transporter ATP-binding protein [K10820; EC 7.5.2.9]
  NQ490_14740: substrate-binding domain-containing protein [K10540]
  NQ490_14730: galactoside ABC transporter permease [K10541]
  NQ490_14735: sugar ABC transporter ATP-binding protein [K10542; EC 7.5.2.11]
  NQ490_09995: ABC transporter substrate-binding protein [K05813]
  NQ490_10005: sugar ABC transporter permease [K05814]
  NQ490_10000: carbohydrate ABC transporter permease [K05815]
  NQ490_06260: substrate-binding domain-containing protein [K02040]
  pstC (NQ490_06255): phosphate ABC transporter permease subunit PstC [K02037]
  pstA (NQ490_06250): phosphate ABC transporter permease PstA [K02038]
  pstB (NQ490_06245): phosphate ABC transporter ATP-binding protein PstB [K02036; EC 7.3.2.1]
  NQ490_07820: transporter substrate-binding domain-containing protein [K10036]
  NQ490_07830: amino acid ABC transporter ATP-binding protein [K10038; EC 7.4.2.1]
  NQ490_03745: transporter substrate-binding domain-containing protein [K23059]
  NQ490_03740: amino acid ABC transporter permease [K17077]
  NQ490_03735: amino acid ABC transporter ATP-binding protein [K23060; EC 7.4.2.1]
  NQ490_12005: transporter substrate-binding domain-containing protein [K17073]
  NQ490_12000: amino acid ABC transporter permease [K17074]
  NQ490_11995: amino acid ABC transporter ATP-binding protein [K17076]
  NQ490_14535: branched-chain amino acid ABC transporter permease [K01997]
  NQ490_14540: branched-chain amino acid ABC transporter permease [K01998]
  NQ490_14545: ABC transporter ATP-binding protein [K01995]
  NQ490_14550: ABC transporter ATP-binding protein [K01996]
  NQ490_02855: MetQ/NlpA family ABC transporter substrate-binding protein [K02073]
  NQ490_02845: ABC transporter permease [K02072]
  NQ490_02850: ATP-binding cassette domain-containing protein [K02071]
  NQ490_08595: ABC transporter permease [K15581]
  NQ490_08600: ABC transporter permease [K15582]
  NQ490_08605: ABC transporter ATP-binding protein [K15583]
  NQ490_08610: ABC transporter ATP-binding protein [K10823]
  NQ490_00660: ABC transporter ATP-binding protein [K23184; EC 7.2.2.18]
  NQ490_11735: biotin transporter BioY [K03523]
  NQ490_04110: energy-coupling factor transporter transmembrane protein EcfT [K16785]
  NQ490_04120: energy-coupling factor transporter ATPase [K16786; EC 7.-.-.-]
  NQ490_04115: energy-coupling factor transporter ATPase [K16787; EC 7.-.-.-]
  NQ490_03425: ABC transporter permease [K09690]
  NQ490_03765: ABC transporter permease [K09690]
  NQ490_10525: ABC transporter permease [K09690]
  NQ490_11000: ABC transporter permease [K09690]
  NQ490_03420: ABC transporter ATP-binding protein [K09691; EC 7.5.2.14]
  NQ490_03770: ABC transporter ATP-binding protein [K09691; EC 7.5.2.14]
  NQ490_10530: polysaccharide ABC transporter ATP-binding protein [K09691; EC 7.5.2.14]
  NQ490_11005: ABC transporter ATP-binding protein [K09691; EC 7.5.2.14]
  NQ490_10850: ABC transporter permease [K20461]
  NQ490_11375: ABC transporter permease [K20461]
  NQ490_00855: ABC transporter ATP-binding protein [K20459]
  NQ490_10840: ABC transporter ATP-binding protein [K20459]
  NQ490_11365: ABC transporter ATP-binding protein [K20459]
  ftsE (NQ490_01595): cell division ATP-binding protein FtsE [K09812]
  NQ490_11465: ABC transporter ATP-binding protein/permease [K14698; EC 7.-.-.-]
  NQ490_11470: ABC transporter ATP-binding protein/permease [K14699; EC 7.-.-.-]
  NQ490_01555: ABC transporter ATP-binding protein/permease [K18887]
  NQ490_05120: ABC transporter ATP-binding protein/permease [K18887]
  NQ490_05855: ABC transporter ATP-binding protein/permease [K18887]
  NQ490_08765: ABC transporter ATP-binding protein/permease [K18887]
  NQ490_12740: ABC transporter ATP-binding protein/permease [K18887]
  NQ490_01560: ABC transporter ATP-binding protein/permease [K18888]
  NQ490_05115: ABC transporter ATP-binding protein/permease [K18888]
  NQ490_05860: ABC transporter ATP-binding protein/permease [K18888]
  NQ490_08770: ABC transporter ATP-binding protein/permease [K18888]
  NQ490_12745: ABC transporter ATP-binding protein/permease [K18888]
